Protein biosynthesis > translation initiation > Pre-Initiation Complex (PIC) module > eIF1 PIC assembly factor activity > assembly factor (eIF1A)
Prasinoderma coloniale, MapMan bin assignment (PLAZA 5.0)

Identifier: 17.4.1.1.2
Parent bin: Protein biosynthesis > translation initiation > Pre-Initiation Complex (PIC) module > eIF1 PIC assembly factor activity

Genes assigned to this bin (1):
- PRCOL_00000490
